Organism: Malus domestica
Source: MdomesticaCyc enzyme list, placed on PMN pathways by enzyme name (computationally predicted pathway/genome database)

Reactions in order:
1. CO2 + H2O <=> hydrogen carbonate + H+ (EC 4.2.1.1)
   enzyme: carbonic anhydrase, encoded by MD03G1121900, MD03G1165000, MD04G1089400, MD04G1089500, MD05G1047300, MD08G1196500, MD09G1032400, MD10G1022000, MD10G1022200, MD10G1022400, MD10G1054100, MD11G1140500, MD12G1024600, MD12G1083000, MD12G1107800, MD12G1108000, MD12G1108100, MD12G1108200, MD13G1092500, MD14G1078100, MD16G1093300, MD17G1034000, MD00G1067900
2. phosphoenolpyruvate + hydrogen carbonate => phosphate + oxaloacetate (EC 4.1.1.31)
   enzyme: phosphoenolpyruvate carboxylase, encoded by MD03G1242000, MD05G1042500, MD05G1227100, MD09G1237900, MD11G1261900, MD13G1049200, MD16G1050300, MD17G1230800

Genes (31): MD03G1121900, MD03G1165000, MD04G1089400, MD04G1089500, MD05G1047300, MD08G1196500, MD09G1032400, MD10G1022000, MD10G1022200, MD10G1022400, MD10G1054100, MD11G1140500, MD12G1024600, MD12G1083000, MD12G1107800, MD12G1108000, MD12G1108100, MD12G1108200, MD13G1092500, MD14G1078100, MD16G1093300, MD17G1034000, MD00G1067900, MD03G1242000, MD05G1042500, MD05G1227100, MD09G1237900, MD11G1261900, MD13G1049200, MD16G1050300, MD17G1230800

The pathway described above is: CO2 fixation into oxaloacetate (anaplerotic)

Identifier: PWYQT-4429
Synonyms: CO2 fixation into oxaloacetic acid (anaplerotic)
Pathway class: CO2 Fixation
Evidence in the reference record: experimental
References: PMID 12913167

Summary (from the reference record of this pathway):
This anapleurotic pathway replenishes the intermediates of the TCA cycle II (plants and fungi). Whereas in the leaves of C4 and CAM plants, the phosphoenolpyruvate carboxylase catalyzes the primary fixation of atmospheric CO2, in most non-photosynthetic tissues and in the leaves of C3 plants, it is the major anapleurotic enzyme for the replenishement of intermediates of the TCA cycle via oxaloacetate. A number of genes have been identified in Arabidopsis thaliana that are predicted to encore phosphoenolpyruvate carboxylases [PMID 16283377]. However, to date, none of their gene products have been confirmed to catalyze the predicted activity.
